Pathway: ABC transporters - Cloacibacterium normanense
KEGG pathway cnr02010
Organism: Cloacibacterium normanense (Prokaryotes > Bacteria > Bacteroidota > Cloacibacterium)
Derived from the reference map by orthology, which does not show that the pathway is active here.
Only part of this genome's gene assignments is listed here.
Class: Environmental Information Processing > Membrane transport

Interactions and regulation (reference wiring, genes placed by orthology)
- Lipopolysaccharide is linked to lptB (relation type not given).

Genes
- lptB (EB819_01330): lipopolysaccharide export system ATP-binding protein [K06861; EC 7.5.2.5]
- EB819_04870: FtsX-like permease family protein [K09811]
- EB819_09325: ABC transporter ATP-binding protein [K18889]
